EMBL GEMs Aquabacterium parvum B6: Anaplerotic Reactions
Organism: Aquabacterium parvum B6
7 reactions and 9 genes.
The model file names no subsystems; reactions are grouped by the subsystem or pathway that their identifiers have in BiGG, VMH, KEGG or MetaCyc, so a group may be only a fragment of its pathway.

1. Isocitrate lyase (ICL), EC 4.1.3.1
   Isocitrate => Glyoxylate + Succinate  (cytosol)
   Genes: WP_058089098.1

2. Malate synthase (MALS), EC 2.3.3.9
   Acetyl-CoA + Glyoxylate + H2O => CoA + H+ + L-Malate  (cytosol)
   Genes: WP_058087378.1

3. Malic enzyme (NADP) (ME2), EC 1.1.1.40
   L-Malate + NADP+ => CO2 + NADPH + Pyruvate  (cytosol)
   Genes: WP_058086792.1 or WP_058087100.1

4. Inorganic diphosphatase (PPA), EC 3.6.1.1
   H2O + Diphosphate => H+ + 2 Phosphate  (cytosol)
   Genes: WP_058086119.1 or WP_058088594.1 or WP_058089099.1

5. Inorganic triphosphatase (PPA2), EC 3.6.1.25
   H2O + Inorganic triphosphate => H+ + Phosphate + Diphosphate  (cytosol)
   Genes: WP_058086119.1 or WP_058088594.1

6. Phosphoenolpyruvate carboxylase (PPC), EC 4.1.1.31
   CO2 + H2O + Phosphoenolpyruvate => H+ + Oxaloacetate + Phosphate  (cytosol)
   Genes: WP_058086152.1

7. Phosphoenolpyruvate carboxykinase (PPCK), EC 4.1.1.49
   ATP + Oxaloacetate => ADP + CO2 + Phosphoenolpyruvate  (cytosol)
   Genes: WP_058087703.1

Genes: WP_058089098.1, WP_058087378.1, WP_058086792.1, WP_058087100.1, WP_058086119.1, WP_058088594.1, WP_058089099.1, WP_058086152.1, WP_058087703.1